A KEGG organism pathway
Organism: Skermania pinensis (Prokaryotes > Bacteria > Actinomycetota > Skermania)
The steps and any description are KEGG's general ones. This genome's genes are matched to them by orthology.

Genes:
  KV203_05705: 3'-5' exonuclease [K02342; EC 2.7.7.7]
  KV203_06850: DEDD exonuclease domain-containing protein [K02342; EC 2.7.7.7]
  dnaE (KV203_07170): DNA polymerase III subunit alpha [K02337; EC 2.7.7.7]
  KV203_01440: DNA polymerase III subunits gamma/tau [K02343; EC 2.7.7.7]
  KV203_01870: DNA polymerase III subunit delta' [K02341; EC 2.7.7.7]
  holA (KV203_06035): DNA polymerase III subunit delta [K02340; EC 2.7.7.7]
  dnaN (KV203_00010): DNA polymerase III subunit beta [K02338; EC 2.7.7.7]
  dnaB (KV203_18140): replicative DNA helicase [K02314; EC 5.6.2.3]
  dnaG (KV203_06250): DNA primase [K02316; EC 2.7.7.101]
  KV203_13320: single-stranded DNA-binding protein [K03111]
  KV203_14260: single-stranded DNA-binding protein [K03111]
  KV203_18125: single-stranded DNA-binding protein [K03111]
  KV203_18345: ribonuclease HI [K03469; EC 3.1.26.4]
  KV203_06510: bifunctional RNase H/acid phosphatase [K22316; EC 3.1.26.4, 3.1.3.73]
  KV203_12125: ribonuclease HII [K03470; EC 3.1.26.4]
  polA (KV203_11410): DNA polymerase I [K02335; EC 2.7.7.7]
  ligA (KV203_12530): NAD-dependent DNA ligase LigA [K01972; EC 6.5.1.2]

Name of this pathway: DNA replication - Skermania pinensis
KEGG pathway spin03030
Class: Genetic Information Processing > Replication and repair

A complex network of interacting proteins and enzymes is required for DNA replication. Generally, DNA replication follows a multistep enzymatic pathway. At the DNA replication fork, a DNA helicase (DnaB or MCM complex) precedes the DNA synthetic machinery and unwinds the duplex parental DNA in cooperation with the SSB or RPA. On the leading strand, replication occurs continuously in a 5 to 3 direction, whereas on the lagging strand, DNA replication occurs discontinuously by synthesis and joining of short Okazaki fragments. In prokaryotes, the leading strand replication apparatus consists of a DNA polymerase (pol III core), a sliding clamp (beta), and a clamp loader (gamma delta complex). The DNA primase (DnaG) is needed to form RNA primers. Normally, during replication of the lagging-strand DNA template, an RNA primer is removed either by an RNase H or by the 5 to 3 exonuclease activity of DNA pol I, and the DNA ligase joins the Okazaki fragments. In eukaryotes, three DNA polymerases (alpha, delta, and epsilon) have been identified. DNA primase forms a permanent complex with DNA polymerase alpha. PCNA and RFC function as a clamp and a clamp loader. FEN 1 and RNase H1 remove the RNA from the Okazaki fragments and DNA ligase I joins the DNA.
